Prephenate biosynthesis in Candidatus Synechococcus spongiarum LMB bulk15M

Class: Metabolic intermediate biosynthesis. Proteins placed by automatic annotation (unreviewed entries).

Sub-pathway: prephenate from chorismate
Step 1 of 1: chorismate mutase (EC 5.4.99.5). Genes: BV61_02655 (A0A1T1D0T7)
  chorismate = prephenate [RHEA:13897]
